Organism: Bos taurus

Inferred computationally, by protein orthology, from the curated human pathway; names of forms and residue numbers follow that pathway's proteins.

Steps (the source gives no order):

Step 1. Phosphorylation of Syntaxin-4
Reaction: STX4 + ATP => p-STX4 + ADP
Location: cytosol
Enzyme or catalyst: Activated PKC beta [plasma membrane], calcium,diacylglycerol-dependent serine/threonine kinase activity (EC 2.7.11.13)
Where:
  p-STX4: with phosphorylated residue
  Activated PKC beta = complex of 3 Ca2+, DAG, PS, PRKCB
  DAG = 1,2-diacyl-sn-glycerol
  PS = 3-sn-phosphatidyl-L-serine
PMID: 10856305
Follows, from another pathway: Activation of conventional Protein Kinase C

Step 2. Phosphorylation of Platelet Sec-1
Reaction: F1MXB4 + ATP => ADP + p-STXBP3 homologue F1MXB4
Location: cytosol
Enzyme or catalyst: Activated PKC beta [plasma membrane], calcium,diacylglycerol-dependent serine/threonine kinase activity (EC 2.7.11.13)
Where:
  p-STXBP3 homologue F1MXB4: with phosphorylated residue
PMID: 10194441
Follows, from another pathway: Activation of conventional Protein Kinase C

Members (3): F1MXB4, PRKCB, STX4

Name of the pathway: Disinhibition of SNARE formation
Reactome R-BTA-114516

Parent pathway: Response to elevated platelet cytosolic Ca2+

PMID: 16038056, 8455717, 24588354, 29066949